A KEGG organism pathway
Organism: Psychrobacillus psychrodurans (Prokaryotes > Bacteria > Bacilli > Psychrobacillus)
Projected from a reference pathway through KEGG orthologs, so not all of it need apply to this organism.

## Reaction sequence 1
1. Acetyl-CoA <=> Acetyl phosphate. Acetyl-CoA + Orthophosphate <=> CoA + Acetyl phosphate (R00230, EC 2.3.1.8). Catalysed by phosphate acetyltransferase: pta (ACQCPR_03230).
2. Acetyl phosphate <=> Acetate. ATP + Acetate <=> ADP + Acetyl phosphate (R00315, EC 2.7.2.1). Catalysed by acetate kinase: ACQCPR_12350.

## Reaction sequence 2 (genes listed for only part of it)
1. Acetyl-CoA => Pyruvate. 2 Reduced ferredoxin + Acetyl-CoA + CO2 + 2 H+ <=> 2 Oxidized ferredoxin + Pyruvate + CoA (R01196, EC 1.2.7.11). Catalysed by 2-oxoglutarate/2-oxoacid ferredoxin oxidoreductase subunit alpha: ACQCPR_06840; 2-oxoglutarate/2-oxoacid ferredoxin oxidoreductase subunit beta: ACQCPR_06845.
2. Pyruvate => Phosphoenolpyruvate. Reaction R00199 or R00206. No gene is listed for this step.
3. Phosphoenolpyruvate => Oxaloacetate. Reaction R00345. No gene is listed for this step.
Alternative to steps 2-3: Pyruvate => Oxaloacetate. ATP + Pyruvate + HCO3- <=> ADP + Orthophosphate + Oxaloacetate (R00344, EC 6.4.1.1). Catalysed by pyruvate carboxylase: pyc (ACQCPR_05815).
4. Oxaloacetate => (S)-Malate. (S)-Malate + NAD+ <=> Oxaloacetate + NADH + H+ (R00342, EC 1.1.1.37). Catalysed by malate dehydrogenase: mdh (ACQCPR_12240).
5. (S)-Malate <=> Fumarate. (S)-Malate <=> Fumarate + H2O (R01082, EC 4.2.1.2). Catalysed by fumarate hydratase, class I: ACQCPR_15395; fumarate hydratase, class II: fumC (ACQCPR_17860).
6. Fumarate <=> Succinate. Quinone + Succinate <=> Hydroquinone + Fumarate (R02164, EC 1.3.5.1). Catalysed by succinate dehydrogenase flavoprotein subunit: sdhA (ACQCPR_11935); succinate dehydrogenase iron-sulfur subunit: sdhB (ACQCPR_11930); succinate dehydrogenase cytochrome b subunit: ACQCPR_11940.
7. Succinate => Succinyl-CoA. ATP + Succinate + CoA <=> ADP + Orthophosphate + Succinyl-CoA (R00405, EC 6.2.1.5). Catalysed by succinyl-CoA synthetase alpha subunit: sucD (ACQCPR_06405); succinyl-CoA synthetase beta subunit: sucC (ACQCPR_06400).
8. Succinyl-CoA => 2-Oxoglutarate. 2 Reduced ferredoxin + Succinyl-CoA + CO2 + 2 H+ <=> 2 Oxidized ferredoxin + 2-Oxoglutarate + CoA (R01197, EC 1.2.7.11, 1.2.7.3). Catalysed by 2-oxoglutarate/2-oxoacid ferredoxin oxidoreductase subunit alpha: ACQCPR_06840; 2-oxoglutarate/2-oxoacid ferredoxin oxidoreductase subunit beta: ACQCPR_06845.
9. 2-Oxoglutarate => Isocitrate. Isocitrate + NADP+ <=> 2-Oxoglutarate + CO2 + NADPH + H+ (R00267, EC 1.1.1.42). Catalysed by isocitrate dehydrogenase: icd (ACQCPR_12245).
10. Isocitrate => cis-Aconitate. Isocitrate <=> cis-Aconitate + H2O (R01900, EC 4.2.1.3). Catalysed by aconitate hydratase A / 2-methylisocitrate dehydratase: acnA (ACQCPR_09400).
11. cis-Aconitate => Citrate. Citrate <=> cis-Aconitate + H2O (R01325, EC 4.2.1.3). Catalysed by aconitate hydratase A / 2-methylisocitrate dehydratase: acnA.
12. Citrate => (3S)-Citryl-CoA. Reaction R01322. No gene is listed for this step.
13. (3S)-Citryl-CoA => Oxaloacetate + Acetyl-CoA. Reaction R00354. No gene is listed for this step.

## Further reactions
Acetyl-CoA => Malonyl-CoA. ATP + Acetyl-CoA + HCO3- <=> ADP + Orthophosphate + Malonyl-CoA (R00742, EC 6.4.1.2). Catalysed by acetyl-CoA carboxylase, biotin carboxylase subunit: ACQCPR_05960, accC (ACQCPR_10815); acetyl-CoA carboxylase carboxyl transferase subunit alpha: ACQCPR_12275; acetyl-CoA carboxylase carboxyl transferase subunit beta: accD (ACQCPR_12280); acetyl-CoA carboxylase biotin carboxyl carrier protein: ACQCPR_05965, accB (ACQCPR_10820).
(S)-Methylmalonyl-CoA => (R)-Methylmalonyl-CoA. (R)-Methylmalonyl-CoA <=> (S)-Methylmalonyl-CoA (R02765, EC 5.1.99.1). Catalysed by methylmalonyl-CoA/ethylmalonyl-CoA epimerase: mce (ACQCPR_09855).
(R)-Methylmalonyl-CoA <=> Succinyl-CoA (R00833, EC 5.4.99.2). Catalysed by methylmalonyl-CoA mutase: scpA (ACQCPR_09875), ACQCPR_09880.
Acetoacetyl-CoA => Acetyl-CoA. 2 Acetyl-CoA <=> CoA + Acetoacetyl-CoA (R00238, EC 2.3.1.9). Catalysed by acetyl-CoA C-acetyltransferase: ACQCPR_03370, ACQCPR_04190, ACQCPR_07505.
10-Formyltetrahydrofolate => 5,10-Methenyltetrahydrofolate. 5,10-Methenyltetrahydrofolate + H2O <=> 10-Formyltetrahydrofolate + H+ (R01655, EC 3.5.4.9). Catalysed by methylenetetrahydrofolate dehydrogenase (NADP+) / methenyltetrahydrofolate cyclohydrolase: folD (ACQCPR_10800).
5,10-Methenyltetrahydrofolate => 5,10-Methylenetetrahydrofolate. 5,10-Methylenetetrahydrofolate + NADP+ <=> 5,10-Methenyltetrahydrofolate + NADPH (R01220, EC 1.5.1.5). Catalysed by methylenetetrahydrofolate dehydrogenase (NADP+) / methenyltetrahydrofolate cyclohydrolase: folD.
Acetate => Acetyl-CoA. ATP + Acetate + CoA <=> AMP + Diphosphate + Acetyl-CoA (R00235, EC 6.2.1.1). Catalysed by acetyl-CoA synthetase: mbcS (ACQCPR_12385), acsA (ACQCPR_12475).

Name of this pathway: Carbon fixation pathways in prokaryotes - Psychrobacillus psychrodurans
KEGG pathway ppsn00720
Class: Metabolism > Energy metabolism

Carbon fixation is an important pathway for autotrophs living in various environments. Plants and cyanobacteria fix CO2 as organic compounds using solar energy mainly by the reductive pentose phosphate cycle (also called Calvin cycle, Calvin-Benson cycle, or Calvin-Benson-Bassham cycle). There are, at least, five additional carbon fixation pathways known to exist in autotrophic bacteria and archaea, which differ in reducing compounds, energy source, and oxygen sensitivity of enzymes. (i) The reductive citric acid cycle (Arnon-Buchanan cycle) is found in microaerophiles and anaerobes, such as green sulfur bacteria. In one complete turn of this cycle, four molecules of CO2 are fixed by the enzymes that are sensitive to oxygen, resulting in the production of one molecule of oxaloacetate, which is itself an intermediate of the cycle. (ii) The reductive acetyl-CoA pathway (Wood-Ljungdahl pathway) is found in strictly anaerobic bacteria and archaea (Proteobacteria, Planctomycetes, Spirochaetes, and Euryarchaeota), some of which are methane-forming. A bifunctional enzyme, carbon monoxide dehydrogenase/acetyl-CoA synthase, catalyzes the reactions from CO2 to CO and from CO2 to a methyl group, and then to generate acetyl-CoA. (iii) The 3-hydroxypropionate bicycle is found in some green non-sulphur bacteria of the family Chloroflexaceae. In one complete turn of this bicycle, three molecules of bicarbonate are converted into one molecule of pyruvate. In addition, this bicycle provides the secondary benefit of useful intermediates for biosynthesis: acetyl-CoA, glyoxylate, and succinyl-CoA. (iv) The hydroxypropionate-hydroxybutyrate cycle is found in aerobic Crenarchaeota, Acidianus, Metallosphaera, and Sulfolobales. Some of the intermediates and the carboxylation reactions are the same as in the 3-hydroxypropionate bicycle. One complete turn of this cycle generates two molecules of acetyl-CoA, one of which is reutilized in the the cycle and the other is removed for cell material biosynthesis. (v) The dicarboxylate-hydroxybutyrate cycle was named after its intermediates: succinate (a kind of dicarboxylate) and hydroxybutyrate. This cycle has been found only in Ignicoccus hospitals, a strictly anaerobic hyperthermophilic archaea. Recent genome study suggests that this cycle may exist in Desulfurococcales (to which Ignicoccus belongs) and Thermoproteales (a taxon close to the origin of archaea). The first half of the cycle, from acetyl-CoA to succinate-CoA, corresponds to the reductive citric acid cycle and the latter half of the cycle, from succinate-CoA to two molecules of acetyl-CoA, corresponds to the hydroxypropionate-hydroxybutyrate cycle.

## Modules complete in this genome
Phosphate acetyltransferase-acetate kinase pathway, acetyl-CoA => acetate (M00579)
